A KEGG organism pathway
Organism: Microbacterium sediminis (Prokaryotes > Bacteria > Actinomycetota > Microbacterium)
Genes are placed on KEGG's reference pathway by orthology. The organism may not use every step.

[Reactions]
* Propanoyl-CoA <=> Propenoyl-CoA. Propanoyl-CoA + Oxygen <=> Propenoyl-CoA + Hydrogen peroxide (R12356, EC 1.3.3.6). Catalysed by acyl-CoA oxidase: E3O41_01660.
* beta-Alanine <=> 3-Oxopropanoate. beta-Alanine + 2-Oxoglutarate <=> 3-Oxopropanoate + L-Glutamate (R00908, EC 2.6.1.19). Catalysed by 4-aminobutyrate aminotransferase / (S)-3-amino-2-methylpropionate transaminase / 5-aminovalerate transaminase: gabT (E3O41_10680).

This pathway is beta-Alanine metabolism - Microbacterium sediminis.
KEGG pathway msed00410
Class: Metabolism > Metabolism of other amino acids
